One subsystem of EMBL GEMs Rhizobium etli CFN 42, a genome-scale metabolic model of Rhizobium etli CFN 42: 3 reactions and 6 genes.
The model file names no subsystems; reactions are grouped by the subsystem or pathway that their identifiers have in BiGG, VMH, KEGG or MetaCyc, so a group may be only a fragment of its pathway.

reaction | equation | compartment | EC | gene rule | PMID
Alcohol dehydrogenase  glycerol  NADP | D-Glyceraldehyde + H+ + NADPH => Glycerol + NADP+ | cytosol | 1.1.1.72 | WP_011426975.1 or WP_011427538.1 | -
Dihydroxyacetone kinase | ATP + Dihydroxyacetone => ADP + Dihydroxyacetone phosphate + H+ | cytosol | 2.7.1.29 | WP_011426230.1 or WP_011426881.1 | -
D-Glyceraldehyde dehydrogenase | D-Glyceraldehyde + H2O + NAD+ => (R)-Glycerate + 2 H+ + NADH | cytosol | 1.2.1.3 | WP_011425015.1 or WP_011426932.1 | -

Genes: WP_011426975.1, WP_011427538.1, WP_011426230.1, WP_011426881.1, WP_011425015.1, WP_011426932.1

Subsystem: Glycerolipid metabolism